# Fluorobenzoate degradation - Shewanella oneidensis
KEGG pathway son00364
Organism: Shewanella oneidensis (Prokaryotes > Bacteria > other Gammaproteobacteria > Shewanella)
Genes are placed on KEGG's reference pathway by orthology. The organism may not use every step.
Class: Metabolism > Xenobiotics biodegradation and metabolism

[Reactions]
5-Fluoromuconolactone => 2-Maleylacetate. 5-Fluoromuconolactone + H2O <=> 2-Maleylacetate + Hydrofluoric acid (R08120, EC 3.1.1.45). Catalysed by carboxymethylenebutenolidase: yghX (SO_1006).
4-Fluoromuconolactone => 2-Maleylacetate. 4-Fluoromuconolactone + H2O <=> 2-Maleylacetate + Hydrofluoric acid (R08121, EC 3.1.1.45). Catalysed by carboxymethylenebutenolidase: yghX.
